Organism: Aspergillus mulundensis. Proteins placed by automatic annotation (unreviewed entries).

Other members. Genes: DSM5745_05666 (A0A3D8RY84)

Pathway: pyridoxal 5'-phosphate salvage (cofactor metabolism) in Aspergillus mulundensis.
